MapMan bin: Protein homeostasis > ubiquitin-proteasome system > membrane-associated protein degradation > ER-associated protein degradation (ERAD) > HRD1 E3 ubiquitin ligase complex > adaptor protein component HRD3
Species: Phyllostachys edulis
Database: MapMan bin assignment (PLAZA 5.0)
Identifier: 19.2.4.2.1.3
Parent bin: Protein homeostasis > ubiquitin-proteasome system > membrane-associated protein degradation > ER-associated protein degradation (ERAD) > HRD1 E3 ubiquitin ligase complex

Genes assigned to this bin (2):
- PH02Gene03075
- PH02Gene44084
